Archaeal ribosomal proteins in Halorubrum lacusprofundi ATCC 49239

Genome GCF_000022205.1 (Euryarchaeota); 25 of 33 orthologous groups present.

- Rpl7Ae, Ribosomal protein L7Ae (RNA K-turn-binding protein) (COG1358): HLAC_RS09155 (WP_004046475.1, 120 aa)
- RPP1A, Ribosomal protein L12E/L44/L45/RPP1/RPP2 (COG2058): HLAC_RS12575 (WP_015911218.1, 112 aa)
- RPL15A, Ribosomal protein L15E (COG1632): HLAC_RS02050 (WP_012659654.1, 196 aa)
- RPL18A, Ribosomal protein L18E (COG1727): HLAC_RS09045 (WP_015910534.1, 117 aa)
- RPL19A, Ribosomal protein L19E (COG2147): HLAC_RS12075 (WP_015911123.1, 153 aa)
- RPL20A, Ribosomal protein L20A (L18A) (COG2157): HLAC_RS04075 (WP_015909574.1, 58 aa)
- RPL21A, Ribosomal protein L21E (COG2139): HLAC_RS11315 (WP_049933742.1, 97 aa)
- RPL24A, Ribosomal protein L24E (COG2075): HLAC_RS09165 (WP_008008468.1, 62 aa)
- RPL31A, Ribosomal protein L31E (COG2097): HLAC_RS04095 (WP_015909578.1, 92 aa)
- Rpl32e, Ribosomal protein L32E (COG1717): HLAC_RS12080 (WP_015911124.1, 236 aa)
- RPL43A, Ribosomal protein L37AE/L43A (COG1997): HLAC_RS02800 (WP_008849122.1, 88 aa), HLAC_RS18405 (WP_012660153.1, 1375 aa)
- RPL37A, Ribosomal protein L37E (COG2126): HLAC_RS10170 (WP_015910748.1, 58 aa)
- RPL39, Ribosomal protein L39E (COG2167): HLAC_RS04100 (WP_004050128.1, 50 aa)
- RPL40A, Ribosomal protein L40E (COG1552): HLAC_RS17650 (WP_008848891.1, 49 aa)
- RPL42A, Ribosomal protein L44E (COG1631): HLAC_RS04995 (WP_015909756.1, 93 aa)
- RPS3A, Ribosomal protein S3AE (COG1890): HLAC_RS03065 (WP_012659853.1, 215 aa)
- RPS4A, Ribosomal protein S4E (COG1471): HLAC_RS12105 (WP_015911126.1, 240 aa)
- RPS6A, Ribosomal protein S6E (S10) (COG2125): HLAC_RS10585 (WP_015910828.1, 135 aa)
- RPS8A, Ribosomal protein S8E (COG2007): HLAC_RS09780 (WP_015910670.1, 123 aa)
- RPS17A, Ribosomal protein S17E (COG1383): HLAC_RS11620 (WP_015911035.1, 64 aa)
- RPS19A, Ribosomal protein S19E (S16A) (COG2238): HLAC_RS11490 (WP_015911009.1, 151 aa)
- RPS24A, Ribosomal protein S24E (COG2004): HLAC_RS11890 (WP_015911088.1, 102 aa)
- RPS27ae, Ribosomal protein S27AE (COG1998): HLAC_RS05625 (WP_015909875.1, 249 aa)
- RPS27A, Ribosomal protein S27E (COG2051): HLAC_RS04990 (WP_015909755.1, 57 aa)
- RPS28A, Ribosomal protein S28E/S33 (COG2053): HLAC_RS09160 (WP_004046478.1, 74 aa)
Not found in this genome: RPL13 (COG4352), RPL14A (COG2163), RPL30E (COG1911), RPL34A (COG2174), Rpl35A (COG2451), RPS25 (COG4901), RPS26B (COG4830), RPS30 (COG4919)
